Protein homeostasis > ubiquitin-proteasome system > 26S proteasome > 20S core particle
Tripterygium wilfordii, MapMan bin assignment (PLAZA 5.0)

Identifier: 19.2.5.1
Parent bin: Protein homeostasis > ubiquitin-proteasome system > 26S proteasome
Child terms with annotated genes: Protein homeostasis > ubiquitin-proteasome system > 26S proteasome > 20S core particle > alpha-type components (15); Protein homeostasis > ubiquitin-proteasome system > 26S proteasome > 20S core particle > beta-type components (16)

Protein homeostasis > ubiquitin-proteasome system > 26S proteasome > 20S core particle > alpha-type components (15):
- TWI09G1023
- TWI12G0517
- TWI14G0200
- TWI14G0620
- TWI23G0762
- TWI32G0649
- TWI36G0782
- TWI38G2183
- TWI59G0435
- TWI60G0530
- TWI63G1717
- TWI73G0579
- TWI74G1482
- TWI75G0514
- TWI77G0118

Protein homeostasis > ubiquitin-proteasome system > 26S proteasome > 20S core particle > beta-type components (16):
- TWI09G1548
- TWI18G0413
- TWI18G0811
- TWI23G0395
- TWI32G1181
- TWI34G0148
- TWI34G1105
- TWI36G0673
- TWI59G1020
- TWI60G0392
- TWI63G0177
- TWI73G0562
- TWI74G1686
- TWI75G1303
- TWI77G0521
- TWI79G1621
